Organism: Lepidopterella palustris CBS 459.81. Proteins placed by automatic annotation (unreviewed entries).

Member: very-long-chain (3R)-3-hydroxyacyl-CoA dehydratase (EC 4.2.1.134). Genes: K432DRAFT_398012 (A0A8E2DZN4)
  a very-long-chain (3R)-3-hydroxyacyl-CoA = a very-long-chain (2E)-enoyl-CoA + H2O [RHEA:45812]
Member: very-long-chain 3-oxoacyl-CoA reductase (EC 1.1.1.330). Genes: K432DRAFT_325358 (A0A8E2JGL7)
  a very-long-chain (3R)-3-hydroxyacyl-CoA + NADP(+) = a very-long-chain 3-oxoacyl-CoA + NADPH + H(+) [RHEA:48680]

Pathway: fatty acid biosynthesis (lipid metabolism) in Lepidopterella palustris CBS 459.81.
